Isopentenyl diphosphate biosynthesis via DXP pathway in Sphingomonas naasensis

Class: Isoprenoid biosynthesis. Proteins placed by automatic annotation (unreviewed entries).

Sub-pathway: isopentenyl diphosphate from 1-deoxy-D-xylulose 5-phosphate
Step 1 of 6: 1-deoxy-D-xylulose-5-phosphate reductoisomerase (EC 1.1.1.267). Genes: dxr (E5A74_01065, A0A4S1WR19)
  2-C-methyl-D-erythritol 4-phosphate + NADP(+) = 1-deoxy-D-xylulose 5-phosphate + NADPH + H(+) [RHEA:13717]
Step 3 of 6: 4-(cytidine 5'-diphospho)-2-C-methyl-D-erythritol kinase (EC 2.7.1.148). Genes: ispE (E5A74_01205, A0A4S1WR41)
  4-CDP-2-C-methyl-D-erythritol + ATP = 4-CDP-2-C-methyl-D-erythritol 2-phosphate + ADP + H(+) [RHEA:18437]
Step 4 of 6: 2-C-methyl-D-erythritol 2,4-cyclodiphosphate synthase (EC 4.6.1.12); 2-C-methyl-D-erythritol 4-phosphate cytidylyltransferase (EC 2.7.7.60). Genes: ispDF (E5A74_00375, A0A4S1WRP7)
  4-CDP-2-C-methyl-D-erythritol 2-phosphate = 2-C-methyl-D-erythritol 2,4-cyclic diphosphate + CMP [RHEA:23864]
  2-C-methyl-D-erythritol 4-phosphate + CTP + H(+) = 4-CDP-2-C-methyl-D-erythritol + diphosphate [RHEA:13429]
Step 5 of 6: (E)-4-hydroxy-3-methylbut-2-enyl-diphosphate synthase (flavodoxin) (EC 1.17.7.3). Genes: ispG (E5A74_16165, A0A4S1WC80)
  (2E)-4-hydroxy-3-methylbut-2-enyl diphosphate + oxidized [flavodoxin] + H2O + 2 H(+) = 2-C-methyl-D-erythritol 2,4-cyclic diphosphate + reduced [flavodoxin] [RHEA:43604]
Step 6 of 6: 4-hydroxy-3-methylbut-2-enyl diphosphate reductase (EC 1.17.7.4). Genes: ispH (E5A74_09465, A0A4S1WN21)
  isopentenyl diphosphate + 2 oxidized [2Fe-2S]-[ferredoxin] + H2O = (2E)-4-hydroxy-3-methylbut-2-enyl diphosphate + 2 reduced [2Fe-2S]-[ferredoxin] + 2 H(+) [RHEA:24488]
  dimethylallyl diphosphate + 2 oxidized [2Fe-2S]-[ferredoxin] + H2O = (2E)-4-hydroxy-3-methylbut-2-enyl diphosphate + 2 reduced [2Fe-2S]-[ferredoxin] + 2 H(+) [RHEA:24825]
